A KEGG organism pathway
Organism: Croceicoccus marinus (Prokaryotes > Bacteria > Alphaproteobacteria > Croceicoccus)
Projected from a reference pathway through KEGG orthologs, so not all of it need apply to this organism.

[Reaction sequence 1]
1) Acetyl-CoA + Oxaloacetate <=> Citrate. Citrate + CoA <=> Acetyl-CoA + H2O + Oxaloacetate (R00351, EC 2.3.3.1). Catalysed by citrate synthase: A9D14_05400.
2) Citrate <=> Isocitrate. Citrate <=> cis-Aconitate + H2O (R01325, EC 4.2.1.3). Catalysed by aconitate hydratase: A9D14_00070. Then: Isocitrate <=> cis-Aconitate + H2O (R01900, EC 4.2.1.3). Catalysed by aconitate hydratase: A9D14_00070. Alternatively: Citrate <=> Isocitrate (R01324, EC 4.2.1.3). Catalysed by aconitate hydratase: A9D14_00070.
3) Isocitrate => 2-Oxoglutarate. Isocitrate + NADP+ <=> Oxalosuccinate + NADPH + H+ (R01899, EC 1.1.1.42). Catalysed by isocitrate dehydrogenase: A9D14_04400. Then: Oxalosuccinate <=> 2-Oxoglutarate + CO2 (R00268, EC 1.1.1.42). Catalysed by isocitrate dehydrogenase: A9D14_04400. Alternatively: Isocitrate + NADP+ <=> 2-Oxoglutarate + CO2 + NADPH + H+ (R00267, EC 1.1.1.42). Catalysed by isocitrate dehydrogenase: A9D14_04400.
4) 2-Oxoglutarate + Enzyme N6-(lipoyl)lysine => [Dihydrolipoyllysine-residue succinyltransferase] S-succinyldihydrolipoyllysine. 2-Oxoglutarate + Thiamin diphosphate <=> 3-Carboxy-1-hydroxypropyl-ThPP + CO2 (R00621, EC 1.2.4.2). Catalysed by 2-oxoglutarate dehydrogenase E1 component: A9D14_04220. Then: 3-Carboxy-1-hydroxypropyl-ThPP + Enzyme N6-(lipoyl)lysine <=> [Dihydrolipoyllysine-residue succinyltransferase] S-succinyldihydrolipoyllysine + Thiamin diphosphate (R03316, EC 1.2.4.2). Catalysed by 2-oxoglutarate dehydrogenase E1 component: A9D14_04220. Alternatively: 2-Oxoglutarate + Enzyme N6-(lipoyl)lysine <=> [Dihydrolipoyllysine-residue succinyltransferase] S-succinyldihydrolipoyllysine + CO2 (R01700, EC 1.2.4.2). Catalysed by 2-oxoglutarate dehydrogenase E1 component: A9D14_04220.
5) [Dihydrolipoyllysine-residue succinyltransferase] S-succinyldihydrolipoyllysine <=> Succinyl-CoA + Enzyme N6-(dihydrolipoyl)lysine. Succinyl-CoA + Enzyme N6-(dihydrolipoyl)lysine <=> CoA + [Dihydrolipoyllysine-residue succinyltransferase] S-succinyldihydrolipoyllysine (R02570, EC 2.3.1.61). Catalysed by 2-oxoglutarate dehydrogenase E2 component (dihydrolipoamide succinyltransferase): A9D14_04215.
6) Enzyme N6-(dihydrolipoyl)lysine <=> Enzyme N6-(lipoyl)lysine. Enzyme N6-(dihydrolipoyl)lysine + NAD+ <=> Enzyme N6-(lipoyl)lysine + NADH + H+ (R07618, EC 1.8.1.4). Catalysed by dihydrolipoyl dehydrogenase: A9D14_04210, A9D14_07630.
  Alternative to steps 4-5: 2-Oxoglutarate <=> Succinyl-CoA. 2 Reduced ferredoxin + Succinyl-CoA + CO2 + 2 H+ <=> 2 Oxidized ferredoxin + 2-Oxoglutarate + CoA (R01197, EC 1.2.7.11, 1.2.7.3). Catalysed by 2-oxoglutarate/2-oxoacid ferredoxin oxidoreductase subunit alpha: A9D14_02105; 2-oxoglutarate/2-oxoacid ferredoxin oxidoreductase subunit beta: A9D14_02110.
7) Succinyl-CoA <=> Succinate. ATP + Succinate + CoA <=> ADP + Orthophosphate + Succinyl-CoA (R00405, EC 6.2.1.5). Catalysed by succinyl-CoA synthetase alpha subunit: A9D14_04225; succinyl-CoA synthetase beta subunit: A9D14_13915.
8) Succinate <=> Fumarate. Quinone + Succinate <=> Hydroquinone + Fumarate (R02164, EC 1.3.5.1). Catalysed by succinate dehydrogenase flavoprotein subunit: A9D14_12750; succinate dehydrogenase iron-sulfur subunit: A9D14_05185; succinate dehydrogenase cytochrome b subunit: A9D14_12740; succinate dehydrogenase membrane anchor subunit: A9D14_12745.
9) Fumarate <=> (S)-Malate. (S)-Malate <=> Fumarate + H2O (R01082, EC 4.2.1.2). Catalysed by fumarate hydratase, class I: A9D14_13415; fumarate hydratase, class II: A9D14_07045.
10) (S)-Malate <=> Oxaloacetate. (S)-Malate + NAD+ <=> Oxaloacetate + NADH + H+ (R00342, EC 1.1.1.37). Catalysed by malate dehydrogenase: A9D14_04230.

[Reaction sequence 2]
1) Pyruvate + Thiamin diphosphate => 2-(alpha-Hydroxyethyl)thiamine diphosphate. Pyruvate + Thiamin diphosphate <=> 2-(alpha-Hydroxyethyl)thiamine diphosphate + CO2 (R00014, EC 1.2.4.1). Catalysed by pyruvate dehydrogenase E1 component subunit alpha: A9D14_07910; pyruvate dehydrogenase E1 component subunit beta: A9D14_07905.
2) 2-(alpha-Hydroxyethyl)thiamine diphosphate + Enzyme N6-(lipoyl)lysine <=> [Dihydrolipoyllysine-residue acetyltransferase] S-acetyldihydrolipoyllysine + Thiamin diphosphate (R03270, EC 1.2.4.1). Catalysed by pyruvate dehydrogenase E1 component subunit alpha: A9D14_07910; pyruvate dehydrogenase E1 component subunit beta: A9D14_07905.
3) [Dihydrolipoyllysine-residue acetyltransferase] S-acetyldihydrolipoyllysine <=> Acetyl-CoA + Enzyme N6-(dihydrolipoyl)lysine. Acetyl-CoA + Enzyme N6-(dihydrolipoyl)lysine <=> CoA + [Dihydrolipoyllysine-residue acetyltransferase] S-acetyldihydrolipoyllysine (R02569, EC 2.3.1.12). Catalysed by pyruvate dehydrogenase E2 component (dihydrolipoyllysine-residue acetyltransferase): A9D14_07640, A9D14_15190, A9D14_16600.
  Alternative to steps 1-3: Pyruvate => Acetyl-CoA. Pyruvate + CoA + NAD+ <=> Acetyl-CoA + CO2 + NADH + H+ (R00209, EC 1.2.1.104). Catalysed by pyruvate dehydrogenase E1 component subunit alpha: A9D14_07910; pyruvate dehydrogenase E1 component subunit beta: A9D14_07905; dihydrolipoyl dehydrogenase: A9D14_04210, A9D14_07630; pyruvate dehydrogenase E2 component (dihydrolipoyllysine-residue acetyltransferase): A9D14_07640, A9D14_15190, A9D14_16600. Alternatively: 2 Reduced ferredoxin + Acetyl-CoA + CO2 + 2 H+ <=> 2 Oxidized ferredoxin + Pyruvate + CoA (R01196, EC 1.2.7.11). Catalysed by 2-oxoglutarate/2-oxoacid ferredoxin oxidoreductase subunit alpha: A9D14_02105; 2-oxoglutarate/2-oxoacid ferredoxin oxidoreductase subunit beta: A9D14_02110.
4) Enzyme N6-(dihydrolipoyl)lysine <=> Enzyme N6-(lipoyl)lysine. Reaction R07618 (A9D14_04210, A9D14_07630), as in step 6 of reaction sequence 1.

[Further reactions]
  Oxaloacetate => Phosphoenolpyruvate. ATP + Oxaloacetate <=> ADP + Phosphoenolpyruvate + CO2 (R00341, EC 4.1.1.49). Catalysed by phosphoenolpyruvate carboxykinase (ATP): A9D14_01860.

The pathway described above: Citrate cycle (TCA cycle) - Croceicoccus marinus
KEGG pathway cman00020
Class: Metabolism > Carbohydrate metabolism

[Modules complete in this genome]
  Citrate cycle, first carbon oxidation, oxaloacetate => 2-oxoglutarate (M00010)
  Citrate cycle, second carbon oxidation, 2-oxoglutarate => oxaloacetate (M00011)
  Gluconeogenesis, oxaloacetate => fructose-6P (M00003)
  Citrate cycle (TCA cycle, Krebs cycle) (M00009)
  Pyruvate oxidation, pyruvate => acetyl-CoA (M00307)
